A KEGG organism pathway
Organism: Myxocyprinus asiaticus (Chinese sucker) (Eukaryotes > Animals > Fishes > Cypriniformes)
Projected from a reference pathway through KEGG orthologs, so not all of it need apply to this organism.

Interactions and regulation (reference wiring, genes placed by orthology):
127434636 [EGFR]/127441072 [EGFR]/127442004 [EGFR] activates 127452900 [SHC1]/127453838 [SHC1].
127452900 [SHC1]/127453838 [SHC1] activates 127411634 [SOS] group (127411634 [SOS], 127413882 [SOS], 127426466 [SOS], 127428111 [SOS]).
127411634 [SOS] group activates 127436201 [KRAS] group (127436201 [KRAS], 127437280 [KRAS], 127450507 [KRAS], 127451777 [KRAS]).
127436201 [KRAS] group activates braf/127436383 [BRAF].
braf/127436383 [BRAF] binds ywhaqb group (ywhaqb, ywhaz, ywhabb, 127410168 [YWHAB_Q_Z], 127414655 [YWHAB_Q_Z], 127416498 [YWHAB_Q_Z], 127424858 [YWHAB_Q_Z], 127446440 [YWHAB_Q_Z], 127449495 [YWHAB_Q_Z], 127452457 [YWHAB_Q_Z], 127454161 [YWHAB_Q_Z], 127455614 [YWHAB_Q_Z]).
braf/127436383 [BRAF] phosphorylates 127417241 [MAP2K1]/127456003 [MAP2K1].
127417241 [MAP2K1]/127456003 [MAP2K1] phosphorylates mapk1 group (mapk1, 127439682 [ERK], 127450482 [ERK], 127451450 [ERK]).
mapk1 group inhibits cica group (cica, 127425031 [CIC], 127452568 [CIC], 127453942 [CIC]), 127416296 [GRO] group (127416296 [GRO], 127416874 [GRO], 127436749 [GRO], 127438570 [GRO], 127438571 [GRO], 127439281 [GRO], 127439284 [GRO], 127456014 [GRO]) and etv7/127435202 [ETV6_7]/127436445 [ETV6_7] by phosphorylation.
mapk1 group phosphorylates ets1/127417442 [ETS1].
ets1/127417442 [ETS1] induces expression of 127410882 [PROX1]/127455602 [PROX1].
127416296 [GRO] group represses expression of 127410444 [NR2E1]/127415952 [NR2E1].
cica group represses expression of 127410444 [NR2E1]/127415952 [NR2E1].
etv7/127435202 [ETV6_7]/127436445 [ETV6_7] represses expression of 127410882 [PROX1]/127455602 [PROX1].
rasa1b group (rasa1b, 127419433 [RASA1], 127432820 [RASA1], 127434060 [RASA1]) inhibits 127436201 [KRAS] group.
ros1 activates 127446600 [GRB2] group (127446600 [GRB2], 127449036 [GRB2], 127450046 [GRB2], 127452074 [GRB2]) and ptpn11b group (ptpn11b, 127418998 [PTPN11], 127432581 [PTPN11], 127433684 [PTPN11]).
127446600 [GRB2] group activates 127411634 [SOS] group.
ptpn11b group activates 127446600 [GRB2] group.
127413127 [PPP2C] group (127413127 [PPP2C], 127418053 [PPP2C], 127429152 [PPP2C], 127430682 [PPP2C], 127432649 [PPP2C], 127433378 [PPP2C]) dephosphorylates ksr2/127430129 [KSR2] and braf/127436383 [BRAF].
ksr2/127430129 [KSR2] binds ywhaqb group.
127428470 [CNKSR2] group (127428470 [CNKSR2], 127429199 [CNKSR2], 127431314 [CNKSR2], 127431471 [CNKSR2], 127434400 [CNKSR2], 127434724 [CNKSR2]) activates braf/127436383 [BRAF].
127428470 [CNKSR2] group binds 127419247 [SAMD10_12]/127420640 [SAMD10_12].
127440441 [IPO7]/127454519 [IPO7] activates mapk1 group.
127411069 [XPO1] group (127411069 [XPO1], 127444243 [XPO1], 127444555 [XPO1], 127455594 [XPO1]) inhibits etv7/127435202 [ETV6_7]/127436445 [ETV6_7].
127417412 [SIAH1]/127456508 [SIAH1] binds tbl1xr1a group (tbl1xr1a, 127428065 [TBL1], 127441071 [TBL1], 127442418 [TBL1], 127446993 [TBL1], 127448264 [TBL1]).
127417412 [SIAH1]/127456508 [SIAH1] activates ube2d2 group (ube2d2, ube2d4, ube2d1b, 127411406 [UBE2D], 127412448 [UBE2D], 127413422 [UBE2D], 127414118 [UBE2D], 127417622 [UBE2D], 127418046 [UBE2D], 127423376 [UBE2D], 127423987 [UBE2D], 127455573 [UBE2D]).
frk group (frk, 127410716 [FRK], 127415827 [FRK], 127454994 [FRK]) phosphorylates 127414768 [DOK2]/127424137 [DOK2].
src/127419990 [SRC] phosphorylates 127414768 [DOK2]/127424137 [DOK2].
127419555 [TEC]/127419828 [TEC] phosphorylates 127414768 [DOK2]/127424137 [DOK2].
rreb1b group (rreb1b, 127431961 [RREB1], 127434714 [RREB1], 127440571 [RREB1]) inhibits 127410395 [JUN] group (127410395 [JUN], 127416105 [JUN], 127423532 [JUN], 127433363 [JUN]).
127410395 [JUN] group induces expression of pfn4 group (pfn4, 127419345 [PFN], 127419845 [PFN], 127438459 [PFN], 127438744 [PFN], 127441663 [PFN], 127442251 [PFN]) and 127409665 [DUSP10]/127416321 [DUSP10].
127409665 [DUSP10]/127416321 [DUSP10] inhibits mapk8a group (mapk8a, mapk9, 127413972 [JNK], 127423091 [JNK], 127426968 [JNK], 127428642 [JNK], 127430781 [JNK], 127431115 [JNK]) by dephosphorylation.
mapk8a group phosphorylates 127410395 [JUN] group.
mapk8a group inhibits etv7/127435202 [ETV6_7]/127436445 [ETV6_7] by phosphorylation.
etv7/127435202 [ETV6_7]/127436445 [ETV6_7] represses expression of pfn4 group and 127409665 [DUSP10]/127416321 [DUSP10].
rac1a group (rac1a, 127422926 [RAC1], 127450419 [RAC1], 127452180 [RAC1]) activates 127431603 [TNIK] group (127431603 [TNIK], 127434482 [TNIK], 127441510 [TNIK], 127442281 [TNIK]) and 127411636 [MAP3K9]/127413883 [MAP3K9].
127431603 [TNIK] group phosphorylates 127411636 [MAP3K9]/127413883 [MAP3K9] and 127415933 [MAP3K7]/127456699 [MAP3K7].
127431603 [TNIK] group binds traf6/127411867 [TRAF6].
traf6/127411867 [TRAF6] binds 127415933 [MAP3K7]/127456699 [MAP3K7].
127415933 [MAP3K7]/127456699 [MAP3K7] phosphorylates map2k7/127444884 [MAP2K7] and map2k4b group (map2k4b, map2k4a, 127427504 [MAP2K4], 127451998 [MAP2K4]).
map2k4b group phosphorylates mapk8a group.
map2k7/127444884 [MAP2K7] phosphorylates mapk8a group.
127411636 [MAP3K9]/127413883 [MAP3K9] phosphorylates map2k7/127444884 [MAP2K7].
127412240 [PPM1B] group (127412240 [PPM1B], 127413664 [PPM1B], 127423089 [PPM1B], 127427268 [PPM1B]) inhibits 127411636 [MAP3K9]/127413883 [MAP3K9] and 127415933 [MAP3K7]/127456699 [MAP3K7] by dephosphorylation.
cyldl group (cyldl, 127410428 [CYLD], 127444101 [CYLD], 127447612 [CYLD], 127450064 [CYLD]) activates traf6/127411867 [TRAF6].
tab2/127416155 [MAP3K7IP2] binds traf6/127411867 [TRAF6] and 127415933 [MAP3K7]/127456699 [MAP3K7].
127428834 [BMPR1B] group (127428834 [BMPR1B], 127433083 [BMPR1B], 127433820 [BMPR1B], 127440025 [BMPR1B]) acts indirectly on mapk14a group (mapk14a, mapk13, 127417380 [P38], 127419114 [P38], zgc:171775, 127423814 [P38], 127423933 [P38], 127426324 [P38], 127428240 [P38], 127435026 [P38], 127435027 [P38], 127436558 [P38], 127436559 [P38], 127455912 [P38]).
mapk14a group phosphorylates 127447418 [ATF2]/127448348 [ATF2] and 127413372 [MEF2A] group (127413372 [MEF2A], 127417141 [MEF2A], 127444855 [MEF2A], 127455959 [MEF2A]).
mapk14a group indirectly induces expression of tbx2b group (tbx2b, 127428824 [TBX2], 127430259 [TBX2], 127439853 [TBX2]).
127447418 [ATF2]/127448348 [ATF2] induces expression of 127435739 [DUOX].
127413372 [MEF2A] group induces expression of 127410001 [SOD2]/127415634 [SOD2].

Genes:
127417442: protein c-ets-1-B-like isoform X1 [K02678]
ets1 (127456180): protein C-ets-1 isoform X1 [K02678]
127411634: son of sevenless [K03099]
127413882: son of sevenless [K03099]
127426466: son of sevenless [K03099]
127428111: son of sevenless [K03099]
127411867: TNF receptor-associated factor 6 [K03175; EC 2.3.2.27]
traf6 (127443482): TNF receptor-associated factor 6 [K03175; EC 2.3.2.27]
etv7 (127418926): transcription factor ETV7 [K03211]
127435202: transcription factor ETV6-like isoform X1 [K03211]
127436445: transcription factor ETV6-like isoform X1 [K03211]
127419433: Ras GTPase-activating protein 1 [K04352]
rasa1b (127432637): Ras GTPase-activating protein 1 [K04352]
127432820: Ras GTPase-activating protein 1 [K04352]
127434060: Ras GTPase-activating protein 1 [K04352]
127434636: epidermal growth factor receptor-like isoform X1 [K04361; EC 2.7.10.1]
127441072: epidermal growth factor receptor-like [K04361; EC 2.7.10.1]
127442004: epidermal growth factor receptor-like [K04361; EC 2.7.10.1]
127446600: growth factor receptor-bound protein 2 [K04364]
127449036: growth factor receptor-bound protein 2 [K04364]
127450046: growth factor receptor-bound protein 2 [K04364]
127452074: growth factor receptor-bound protein 2 [K04364]
braf (127434962): serine/threonine-protein kinase B-raf isoform X1 [K04365; EC 2.7.11.1]
127436383: serine/threonine-protein kinase B-raf-like isoform X1 [K04365; EC 2.7.11.1]
127417241: dual specificity mitogen-activated protein kinase kinase 1 isoform X1 [K04368; EC 2.7.12.2]
127456003: dual specificity mitogen-activated protein kinase kinase 1-like [K04368; EC 2.7.12.2]
mapk1 (127430464): mitogen-activated protein kinase 1 [K04371; EC 2.7.11.24]
127439682: mitogen-activated protein kinase 1 [K04371; EC 2.7.11.24]
127450482: mitogen-activated protein kinase 1-like [K04371; EC 2.7.11.24]
127451450: mitogen-activated protein kinase 1-like [K04371; EC 2.7.11.24]
127413127: serine/threonine-protein phosphatase 2A catalytic subunit alpha isoform-like [K04382; EC 3.1.3.16]
127418053: serine/threonine-protein phosphatase 2A catalytic subunit alpha isoform-like [K04382; EC 3.1.3.16]
127429152: serine/threonine-protein phosphatase 2A catalytic subunit alpha isoform-like [K04382; EC 3.1.3.16]
127430682: serine/threonine-protein phosphatase 2A catalytic subunit alpha isoform [K04382; EC 3.1.3.16]
127432649: serine/threonine-protein phosphatase 2A catalytic subunit beta isoform [K04382; EC 3.1.3.16]
127433378: serine/threonine-protein phosphatase 2A catalytic subunit beta isoform-like isoform X1 [K04382; EC 3.1.3.16]
127422926: ras-related C3 botulinum toxin substrate 1 [K04392]
rac1a (127426846): ras-related C3 botulinum toxin substrate 1 [K04392]
127450419: ras-related C3 botulinum toxin substrate 1-like isoform X1 [K04392]
127452180: ras-related C3 botulinum toxin substrate 1-like [K04392]
tab2 (127409886): TAK1-binding protein 2 [K04404]
127416155: TAK1-binding protein 2 [K04404]
127411636: mitogen-activated protein kinase kinase kinase 9-like [K04417; EC 2.7.11.25]
127413883: mitogen-activated protein kinase kinase kinase 9-like [K04417; EC 2.7.11.25]
127409880: mitogen-activated protein kinase kinase kinase 5-like isoform X1 [K04426; EC 2.7.11.25]
map3k5 (127416152): mitogen-activated protein kinase kinase kinase 5 isoform X1 [K04426; EC 2.7.11.25]
127453288: mitogen-activated protein kinase kinase kinase 5-like isoform X1 [K04426; EC 2.7.11.25]
127453980: mitogen-activated protein kinase kinase kinase 5-like [K04426; EC 2.7.11.25]
127415933: mitogen-activated protein kinase kinase kinase 7-like isoform X1 [K04427; EC 2.7.11.25]
127456699: mitogen-activated protein kinase kinase kinase 7-like isoform X1 [K04427; EC 2.7.11.25]
127412023: mitogen-activated protein kinase kinase kinase 4-like isoform X1 [K04428; EC 2.7.11.25]
127413879: mitogen-activated protein kinase kinase kinase 4-like isoform X1 [K04428; EC 2.7.11.25]
map2k4b (127423069): dual specificity mitogen-activated protein kinase kinase 4b isoform X1 [K04430; EC 2.7.12.2]
127427504: dual specificity mitogen-activated protein kinase kinase 4 isoform X1 [K04430; EC 2.7.12.2]
map2k4a (127449868): dual specificity mitogen-activated protein kinase kinase 4a isoform X1 [K04430; EC 2.7.12.2]
127451998: dual specificity mitogen-activated protein kinase kinase 4-like isoform X1 [K04430; EC 2.7.12.2]
map2k7 (127443673): dual specificity mitogen-activated protein kinase kinase 7 isoform X1 [K04431; EC 2.7.12.2]
127444884: dual specificity mitogen-activated protein kinase kinase 7-like isoform X1 [K04431; EC 2.7.12.2]
mapk8a (127412122): mitogen-activated protein kinase 8 isoform X1 [K04440; EC 2.7.11.24]
127413972: mitogen-activated protein kinase 8B isoform X1 [K04440; EC 2.7.11.24]
127423091: mitogen-activated protein kinase 8 isoform X1 [K04440; EC 2.7.11.24]
127426968: mitogen-activated protein kinase 8-like isoform X1 [K04440; EC 2.7.11.24]
127428642: mitogen-activated protein kinase 10-like isoform X1 [K04440; EC 2.7.11.24]
mapk9 (127428709): mitogen-activated protein kinase 9 isoform X1 [K04440; EC 2.7.11.24]
127430781: mitogen-activated protein kinase 10 isoform X1 [K04440; EC 2.7.11.24]
127431115: mitogen-activated protein kinase 9-like [K04440; EC 2.7.11.24]
mapk14a (127414456): mitogen-activated protein kinase 14A isoform X1 [K04441; EC 2.7.11.24]
mapk13 (127415044): mitogen-activated protein kinase 13 [K04441; EC 2.7.11.24]
127417380: mitogen-activated protein kinase 12-like isoform X1 [K04441; EC 2.7.11.24]
127419114: mitogen-activated protein kinase 14A-like isoform X1 [K04441; EC 2.7.11.24]
zgc:171775 (127420239): STKc_p38 domain-containing protein isoform X1 [K04441; EC 2.7.11.24]
127423814: mitogen-activated protein kinase 14A isoform X1 [K04441; EC 2.7.11.24]
127423933: mitogen-activated protein kinase 13-like [K04441; EC 2.7.11.24]
127426324: mitogen-activated protein kinase 14B isoform X1 [K04441; EC 2.7.11.24]
127428240: mitogen-activated protein kinase 14B-like isoform X1 [K04441; EC 2.7.11.24]
127435026: mitogen-activated protein kinase 12-like isoform X1 [K04441; EC 2.7.11.24]
127435027: mitogen-activated protein kinase 11-like [K04441; EC 2.7.11.24]
127436558: mitogen-activated protein kinase 12-like isoform X1 [K04441; EC 2.7.11.24]
127436559: mitogen-activated protein kinase 11-like isoform X1 [K04441; EC 2.7.11.24]
127455912: mitogen-activated protein kinase 12 [K04441; EC 2.7.11.24]
127410395: transcription factor Jun-like [K04448]
127416105: transcription factor Jun-like [K04448]
127423532: transcription factor Jun-like [K04448]
127433363: transcription factor Jun-like [K04448]
127447418: cyclic AMP-dependent transcription factor ATF-2-like isoform X1 [K04450]
127448348: cyclic AMP-dependent transcription factor ATF-2-like isoform X1 [K04450]
127412240: protein phosphatase 1B-like [K04461; EC 3.1.3.16]
127413664: protein phosphatase 1B-like isoform X1 [K04461; EC 3.1.3.16]
127423089: protein phosphatase 1B-like isoform X1 [K04461; EC 3.1.3.16]
127427268: protein phosphatase 1B-like isoform X1 [K04461; EC 3.1.3.16]
127416296: transducin-like enhancer protein 3-B isoform X1 [K04497]
127416874: transducin-like enhancer protein 3-A [K04497]
127436749: transducin-like enhancer protein 3-B isoform X1 [K04497]
127438570: transducin-like enhancer protein 1 isoform X1 [K04497]
127438571: transducin-like enhancer protein 4 isoform X1 [K04497]
127439281: transducin-like enhancer protein 1 isoform X1 [K04497]
127439284: transducin-like enhancer protein 4 isoform X1 [K04497]
127456014: transducin-like enhancer protein 3-A [K04497]
127417412: E3 ubiquitin-protein ligase Siah1 isoform X1 [K04506; EC 2.3.2.27]
127456508: E3 ubiquitin-protein ligase Siah1 isoform X1 [K04506; EC 2.3.2.27]
tbl1xr1a (127426010): F-box-like/WD repeat-containing protein TBL1XR1a isoform X1 [K04508]
127428065: F-box-like/WD repeat-containing protein TBL1XR1 isoform X1 [K04508]
127441071: F-box-like/WD repeat-containing protein TBL1XR1 [K04508]
127442418: F-box-like/WD repeat-containing protein TBL1XR1 [K04508]
127446993: F-box-like/WD repeat-containing protein TBL1X [K04508]
127448264: F-box-like/WD repeat-containing protein TBL1X [K04508]
127410001: superoxide dismutase [Mn], mitochondrial [K04564; EC 1.15.1.1]
127415634: superoxide dismutase [Mn], mitochondrial-like isoform X1 [K04564; EC 1.15.1.1]
ros1 (127411181): proto-oncogene tyrosine-protein kinase ROS isoform X1 [K05088; EC 2.7.10.1]
src (127418784): proto-oncogene tyrosine-protein kinase Src isoform X1 [K05704; EC 2.7.10.2]
127419990: proto-oncogene tyrosine-protein kinase Src-like isoform X1 [K05704; EC 2.7.10.2]
127419345: profilin-1-like [K05759]
127419845: profilin-1-like [K05759]
127438459: profilin-2-like isoform X1 [K05759]
127438744: profilin-2-like isoform X1 [K05759]
127441663: profilin-2-like isoform X1 [K05759]
127442251: profilin-2-like isoform X1 [K05759]
pfn4 (127455475): profilin-4 isoform X1 [K05759]
127452900: SHC-transforming protein 1-like isoform X1 [K06279]
127453838: SHC-transforming protein 1-like isoform X1 [K06279]
127411406: ubiquitin-conjugating enzyme E2 D4-like [K06689; EC 2.3.2.23]
127412448: ubiquitin-conjugating enzyme E2 D2-like isoform X1 [K06689; EC 2.3.2.23]
ube2d2 (127412826): ubiquitin-conjugating enzyme E2 D2 isoform X1 [K06689; EC 2.3.2.23]
127413422: ubiquitin-conjugating enzyme E2 D2-like isoform X1 [K06689; EC 2.3.2.23]
127414118: ubiquitin-conjugating enzyme E2 D2-like isoform X1 [K06689; EC 2.3.2.23]
ube2d4 (127415493): ubiquitin-conjugating enzyme E2 D4 [K06689; EC 2.3.2.23]
127417622: ubiquitin-conjugating enzyme E2 D2-like [K06689; EC 2.3.2.23]
127418046: ubiquitin-conjugating enzyme E2 D2-like [K06689; EC 2.3.2.23]
127423376: ubiquitin-conjugating enzyme E2 D4-like [K06689; EC 2.3.2.23]
127423987: ubiquitin-conjugating enzyme E2 D4 [K06689; EC 2.3.2.23]
ube2d1b (127426766): ubiquitin-conjugating enzyme E2 D1b [K06689; EC 2.3.2.23]
127455573: ubiquitin-conjugating enzyme E2 D4-like [K06689; EC 2.3.2.23]
127418998: tyrosine-protein phosphatase non-receptor type 11-like isoform X1 [K07293; EC 3.1.3.48]
ptpn11b (127419692): tyrosine-protein phosphatase non-receptor type 11b isoform X1 [K07293; EC 3.1.3.48]
127432581: tyrosine-protein phosphatase non-receptor type 11 isoform X1 [K07293; EC 3.1.3.48]
127433684: tyrosine-protein phosphatase non-receptor type 11-like [K07293; EC 3.1.3.48]
127419555: tyrosine-protein kinase Tec-like [K07364; EC 2.7.10.2]
127419828: tyrosine-protein kinase Tec-like [K07364; EC 2.7.10.2]
127436201: GTPase KRas [K07827]
127437280: GTPase KRas [K07827]
127450507: GTPase KRas [K07827]
127451777: GTPase KRas [K07827]
127410444: nuclear receptor subfamily 2 group E member 1-like [K08545]
127415952: nuclear receptor subfamily 2 group E member 1 isoform X1 [K08545]
127410428: ubiquitin carboxyl-terminal hydrolase CYLD-like [K08601; EC 3.4.19.12]
127444101: ubiquitin carboxyl-terminal hydrolase CYLD-like isoform X1 [K08601; EC 3.4.19.12]
cyldl (127445871): ubiquitin carboxyl-terminal hydrolase CYLD isoform X1 [K08601; EC 3.4.19.12]
127447612: ubiquitin carboxyl-terminal hydrolase CYLD-like [K08601; EC 3.4.19.12]
127450064: ubiquitin carboxyl-terminal hydrolase CYLD-like isoform X1 [K08601; EC 3.4.19.12]
127431603: TRAF2 and NCK-interacting protein kinase-like isoform X1 [K08840; EC 2.7.11.1]
127434482: TRAF2 and NCK-interacting protein kinase-like isoform X1 [K08840; EC 2.7.11.1]
127441510: TRAF2 and NCK-interacting protein kinase-like isoform X1 [K08840; EC 2.7.11.1]
127442281: traf2 and NCK-interacting protein kinase-like isoform X1 [K08840; EC 2.7.11.1]
frk (127410316): tyrosine-protein kinase SRK2 [K08892; EC 2.7.10.2]
127410716: tyrosine-protein kinase SRK2-like [K08892; EC 2.7.10.2]
127415827: tyrosine-protein kinase SRK2-like isoform X1 [K08892; EC 2.7.10.2]
127454994: tyrosine-protein kinase SRK3-like [K08892; EC 2.7.10.2]
127413372: myocyte-specific enhancer factor 2A-like isoform X1 [K09260]
127417141: myocyte-specific enhancer factor 2A-like isoform X1 [K09260]
127444855: myocyte-specific enhancer factor 2A-like [K09260]
127455959: myocyte-specific enhancer factor 2A homolog isoform X1 [K09260]
tbx2b (127422530): T-box transcription factor TBX2b [K10176]
127428824: T-box transcription factor TBX2b-like isoform X1 [K10176]
127430259: T-box transcription factor TBX2b-like [K10176]
127439853: T-box transcription factor TBX2b-like isoform X1 [K10176]
127435739: dual oxidase 1-like [K13411; EC 1.6.3.1, 1.11.1.-]
127428834: bone morphogenetic protein receptor type-1B-like isoform X1 [K13578; EC 2.7.11.30]
127433083: bone morphogenetic protein receptor type-1B-like [K13578; EC 2.7.11.30]
127433820: bone morphogenetic protein receptor type-1B-like [K13578; EC 2.7.11.30]
127440025: bone morphogenetic protein receptor type-1B-like [K13578; EC 2.7.11.30]
127411069: exportin-1 [K14290]
127444243: exportin-1 [K14290]
127444555: exportin-1 [K14290]
127455594: exportin-1 [K14290]
127410168: 14-3-3 protein beta/alpha-1-like [K16197]
ywhaqb (127410909): tyrosine 3-monooxygenase/tryptophan 5-monooxygenase activation protein, theta polypeptide b [K16197]
127414655: 14-3-3 protein beta/alpha-A-like [K16197]
127416498: 14-3-3 protein theta [K16197]
ywhaz (127420762): 14-3-3 protein zeta/delta [K16197]
ywhabb (127424560): 14-3-3 protein beta/alpha-B [K16197]
127424858: 14-3-3 protein beta/alpha-A-like [K16197]
127446440: 14-3-3 protein beta/alpha-A-like [K16197]
127449495: 14-3-3 protein beta/alpha-A [K16197]
127452457: 14-3-3 protein beta/alpha-A-like [K16197]
127454161: 14-3-3 protein beta/alpha-A-like [K16197]
127455614: 14-3-3 protein zeta/delta-like [K16197]
127428470: connector enhancer of kinase suppressor of ras 2-like isoform X1 [K17536]
127429199: connector enhancer of kinase suppressor of ras 2-like [K17536]
127431314: connector enhancer of kinase suppressor of ras 2-like isoform X1 [K17536]
127431471: connector enhancer of kinase suppressor of ras 2-like isoform X1 [K17536]
127434400: connector enhancer of kinase suppressor of ras 2-like isoform X1 [K17536]
127434724: connector enhancer of kinase suppressor of ras 2-like isoform X1 [K17536]
127430129: kinase suppressor of Ras 2-like [K18529; EC 2.7.11.1]
ksr2 (127437616): kinase suppressor of Ras 2 isoform X1 [K18529; EC 2.7.11.1]
127431961: ras-responsive element-binding protein 1-like isoform X1 [K20210]
127434714: ras-responsive element-binding protein 1-like isoform X1 [K20210]
127440571: ras-responsive element-binding protein 1-like isoform X1 [K20210]
rreb1b (127442554): ras-responsive element-binding protein 1 isoform X1 [K20210]
127410882: prospero homeobox protein 1-like [K20211]
127455602: prospero homeobox protein 1-like [K20211]
127409665: dual specificity protein phosphatase 10-like [K20216; EC 3.1.3.16, 3.1.3.48]
127416321: dual specificity protein phosphatase 10-like [K20216; EC 3.1.3.16, 3.1.3.48]
127440441: importin-7 [K20223]
127454519: importin-7 [K20223]
cica (127420972): protein capicua homolog isoform X1 [K20225]
127425031: protein capicua homolog [K20225]
127452568: protein capicua homolog isoform X1 [K20225]
127453942: protein capicua homolog [K20225]
127414768: docking protein 2-like [K20234]
127424137: docking protein 2-like [K20234]
127419247: sterile alpha motif domain-containing protein 10-like [K28209]
127420640: sterile alpha motif domain-containing protein 12-like isoform X1 [K28209]

This pathway is MAPK signaling pathway - fly - Myxocyprinus asiaticus (Chinese sucker).
KEGG pathway masi04013
Class: Environmental Information Processing > Signal transduction
